Organism: Amblyomma triste. Proteins placed by automatic annotation (unreviewed entries).

Sub-pathway: glutathione from L-cysteine and L-glutamate
Step 2 of 2: glutathione synthase (EC 6.3.2.3). Genes: A0A023GMR6, A0A023GMZ2
  gamma-L-glutamyl-L-cysteine + glycine + ATP = glutathione + ADP + phosphate + H(+) [RHEA:13557]

Not placed at a step:
Other members. Genes: A0A023GJV7

Pathway: glutathione biosynthesis (sulfur metabolism) in Amblyomma triste.
